# Endocrine and other factor-regulated calcium reabsorption - Mus musculus (house mouse)
KEGG pathway mmu04961
Organism: Mus musculus (house mouse) (Eukaryotes > Animals > Mammals > Rodents)
Class: Organismal Systems > Excretory system

Calcium (Ca2+) is essential for numerous physiological functions including intracellular signalling processes, neuronal excitability, muscle contraction and bone formation. Therefore, its homeostasis is finely maintained through the coordination of intestinal absorption, renal reabsorption, and bone resorption. In kidney, the late part of the distal convoluted tubule (DCT) and the connecting tubule (CNT) are the site of active Ca2+ transport and precisely regulate Ca2+ reabsorption. Following Ca2+ entry through TRPV5, Ca2+ bound to calbindin-D28K diffuses to the basolateral side, where it is extruded into the blood compartment through NCX1 and to a lesser extent PMCA1b. In the urinary compartment, both klotho and tissue kallikrein (TK) increase the apical abundance of TRPV5. In the blood compartment, PTH, 1,25(OH)2D3 and estrogen increase the transcription and protein expression of the luminal Ca2+ channels, calbindins, and the extrusion systems.

## Interactions and regulation
* Key: -> activation, -| inhibition, => induced expression, =| repressed expression, --- binding, -+- dissociation, ..> indirect effect, -/- lost interaction, ... state change.
* Pth -> Pth1r
* Pth1r -> Gnas
* Gnas -> Adcy6/Adcy9
* Adcy6/Adcy9 -> 3',5'-Cyclic AMP
* 3',5'-Cyclic AMP -> Prkaca/Prkacb
* Prkaca/Prkacb -> Trpv5 (phosphorylation)
* Calcitriol --- Vdr
* Vdr => Trpv5; Calb1; Slc8a2/Slc8a3/Slc8a1
* Estradiol-17beta --- Esr1
* Esr1 => Trpv5; Calb1; Atp2b2 group (Atp2b2, Atp2b3, Atp2b4, Atp2b1); Slc8a2/Slc8a3/Slc8a1
* Rab11a --- Trpv5
* Trpv5 --- Rab11a
* Kl -> Atp1a1 group (Atp1a1, Atp1b1, Atp1b2, Atp1b3, Fxyd2, Atp1a3, Atp1a4, Atp1b4, Atp1a2)
* Atp1a1 group -> Slc8a2/Slc8a3/Slc8a1 (indirect effect)
* Klk1b22 group (Klk1b22, Klk1b9, Klk1, Klk1b11, Klk1b21, Klk1b24, Klk1b26, Klk1b27, Klk1b5, Klk1b1, Klk1b8, Klk1b3) -> Bdkrb2
* Bdkrb2 -> Gnaq
* Gnaq -> Plcb1 group (Plcb1, Plcb2, Plcb3, Plcb4)
* Plcb1 group -> Diacylglycerol
* Diacylglycerol -> Prkca/Prkcb/Prkcg
* Prkca/Prkcb/Prkcg -> Trpv5 (phosphorylation)
* Kl -> Trpv5
* Calcium cation --- Calb1
* Calcium cation -+- Calb1

## Genes
* Dnm3 (103967): dynamin-3 isoform 1 [K01528; EC 3.6.5.5]
* Slc8a2 (110891): sodium/calcium exchanger 2 isoform 1 precursor [K05849]
* Slc8a3 (110893): sodium/calcium exchanger 3 isoform 2 precursor [K05849]
* Adcy6 (11512): adenylate cyclase type 6 isoform 2 [K08046; EC 4.6.1.1]
* Adcy9 (11515): adenylate cyclase type 9 isoform 1 [K08049; EC 4.6.1.1]
* Ap2a1 (11771): AP-2 complex subunit alpha-1 isoform a [K11824]
* Ap2a2 (11772): AP-2 complex subunit alpha-2 isoform 2 [K11824]
* Ap2m1 (11773): AP-2 complex subunit mu isoform 1 [K11826]
* Atp1a1 (11928): sodium/potassium-transporting ATPase subunit alpha-1 [K01539; EC 7.2.2.13]
* Atp1b1 (11931): sodium/potassium-transporting ATPase subunit beta-1 [K01540]
* Atp1b2 (11932): sodium/potassium-transporting ATPase subunit beta-2 [K01540]
* Atp1b3 (11933): sodium/potassium-transporting ATPase subunit beta-3 isoform 1 [K01540]
* Fxyd2 (11936): sodium/potassium-transporting ATPase subunit gamma isoform a [K01538]
* Atp2b2 (11941): plasma membrane calcium-transporting ATPase 2 isoform 1 [K05850; EC 7.2.2.10]
* Bdkrb2 (12062): B2 bradykinin receptor [K03916]
* Calb1 (12307): calbindin [K14757]
* Clta (12757): clathrin light chain A isoform a [K04644]
* Dnm1 (13429): dynamin-1 isoform 2 [K01528; EC 3.6.5.5]
* Dnm2 (13430): dynamin-2 isoform 1 [K23484; EC 3.6.5.5]
* Klk1b22 (13646): kallikrein 1-related peptidase b22 preproprotein [K01325; EC 3.4.21.35]
* Klk1b9 (13648): kallikrein 1-related peptidase b9 preproprotein [K01325; EC 3.4.21.35]
* Esr1 (13982): estrogen receptor isoform 1 [K08550]
* Gnaq (14682): guanine nucleotide-binding protein G(q) subunit alpha [K04634]
* Gnas (14683): protein GNAS isoform XLas [K04632]
* Kl (16591): klotho precursor [K14756; EC 3.2.1.31]
* Klk1 (16612): kallikrein-1 isoform 1 preproprotein [K01325; EC 3.4.21.35]
* Klk1b11 (16613): kallikrein 1-related peptidase b11 preproprotein [K01325; EC 3.4.21.35]
* Klk1b21 (16616): kallikrein 1-related peptidase b21 preproprotein [K01325; EC 3.4.21.35]
* Klk1b24 (16617): kallikrein 1-related peptidase b24 preproprotein [K01325; EC 3.4.21.35]
* Klk1b26 (16618): kallikrein 1-related peptidase b26 preproprotein [K01325; EC 3.4.21.35]
* Klk1b27 (16619): kallikrein 1-related peptidase b27 preproprotein [K01325; EC 3.4.21.35]
* Klk1b5 (16622): kallikrein 1-related peptidase b5 preproprotein [K01325; EC 3.4.21.35]
* Klk1b1 (16623): kallikrein 1-related peptidase b1 preproprotein [K01325; EC 3.4.21.35]
* Klk1b8 (16624): kallikrein 1-related peptidase b8 preproprotein [K01325; EC 3.4.21.35]
* Klk1b3 (18050): kallikrein 1-related peptidase b3 preproprotein [K01325; EC 3.4.21.35]
* Prkaca (18747): cAMP-dependent protein kinase catalytic subunit alpha isoform 1 [K04345; EC 2.7.11.11]
* Prkacb (18749): cAMP-dependent protein kinase catalytic subunit beta isoform 1 [K04345; EC 2.7.11.11]
* Prkca (18750): protein kinase C alpha type [K02677; EC 2.7.11.13]
* Prkcb (18751): protein kinase C beta type isoform 2 [K02677, K19662; EC 2.7.11.13, 2.7.11.13]
* Prkcg (18752): protein kinase C gamma type isoform 1 [K19663; EC 2.7.11.13]
* Plcb1 (18795): 1-phosphatidylinositol 4,5-bisphosphate phosphodiesterase beta-1 isoform 1 [K05858; EC 3.1.4.11]
* Plcb2 (18796): 1-phosphatidylinositol 4,5-bisphosphate phosphodiesterase beta-2 isoform a [K05858; EC 3.1.4.11]
* Plcb3 (18797): 1-phosphatidylinositol 4,5-bisphosphate phosphodiesterase beta-3 isoform a [K05858; EC 3.1.4.11]
* Plcb4 (18798): 1-phosphatidylinositol 4,5-bisphosphate phosphodiesterase beta-4 isoform a [K05858; EC 3.1.4.11]
* Pth (19226): parathyroid hormone precursor [K05261]
* Pth1r (19228): parathyroid hormone/parathyroid hormone-related peptide receptor precursor [K04585]
* Trpv5 (194352): transient receptor potential cation channel subfamily V member 5 [K04974]
* Slc8a1 (20541): sodium/calcium exchanger 1 isoform B precursor [K05849]
* Vdr (22337): vitamin D3 receptor [K08539]
* Ap2s1 (232910): AP-2 complex subunit sigma [K11827]
* Atp1a3 (232975): sodium/potassium-transporting ATPase subunit alpha-3 isoform 2 [K01539; EC 7.2.2.13]
* Atp1a4 (27222): sodium/potassium-transporting ATPase subunit alpha-4 [K01539; EC 7.2.2.13]
* Atp2b3 (320707): plasma membrane calcium-transporting ATPase 3 isoform 2 [K05850; EC 7.2.2.10]
* Atp2b4 (381290): plasma membrane calcium-transporting ATPase 4 isoform b [K05850; EC 7.2.2.10]
* Rab11a (53869): ras-related protein Rab-11A [K07904]
* Cltc (67300): clathrin heavy chain 1 isoform 2 [K04646]
* Atp1b4 (67821): protein ATP1B4 isoform 1 [K01540]
* Atp2b1 (67972): plasma membrane calcium-transporting ATPase 1 isoform 2 [K05850; EC 7.2.2.10]
* Ap2b1 (71770): AP-2 complex subunit beta isoform b [K11825]
* Cltb (74325): clathrin light chain B isoform a [K04645]
* Atp1a2 (98660): sodium/potassium-transporting ATPase subunit alpha-2 [K01539; EC 7.2.2.13]
